Glutamine biosynthesis in Peterkaempfera bronchialis DSM 106435

Genome GCF_003258605.2 (Actinomycetota); 6 of 6 orthologous groups present.

- GdhA, Glutamate dehydrogenase (COG0334; EC 1.4.1.2;EC 1.4.1.4): C7M71_RS10410 (WP_111491229.1, 450 aa), C7M71_RS14185 (WP_111492059.1, 368 aa)
- GlnA, Glutamine synthetase (COG0174; EC 6.3.1.2): C7M71_RS06735 (WP_111489195.1, 469 aa), C7M71_RS06995 (WP_111491143.1, 453 aa), C7M71_RS23850 (WP_111493235.1, 339 aa), C7M71_RS23980 (WP_111490939.1, 464 aa), C7M71_RS26195 (WP_111493073.1, 465 aa), C7M71_RS27860 (WP_111489677.1, 459 aa)
- GltB1, Glutamate synthase domain 1 (COG0067; EC 1.4.1.13): C7M71_RS05810 (WP_111492438.1, 1525 aa)
- GltB2, Glutamate synthase domain 2 (COG0069; EC 1.4.1.13): C7M71_RS05810 (WP_111492438.1, 1525 aa)
- GltB3, Glutamate synthase domain 3 (COG0070; EC 1.4.1.13): C7M71_RS05810 (WP_111492438.1, 1525 aa)
- GltD, NADPH-dependent glutamate synthase small chain (COG0493; EC 1.4.1.13): C7M71_RS05805 (WP_111492437.1, 486 aa)
